One subsystem of Path2Models BMID000000142742, a genome-scale metabolic model of Candidatus Uzinura diaspidicola str. ASNER: 7 reactions and 6 genes.
The model assigns no subsystems; reactions are grouped by the KEGG pathway of their KEGG reaction, so a group may be only a fragment of its pathway. Arrows are two-way because the pipeline did not curate directions.

1. ATP:D-ribose-5-phosphate diphosphotransferase, EC 2.7.6.1
   H(+) + AMP + 5-phosphoribosyl diphosphate <-> ATP + D-ribose 5-phosphate  (intracellular)
   Genes: ASNER_072

2. polyribonucleotide:phosphate adenylyltransferase, EC 2.7.7.8
   A 3'-phosphopolynucleotide + phosphate <-> A 3'-phosphopolynucleotide + ADP  (intracellular)
   Genes: ASNER_117

3. ATP:polynucleotide adenylyltransferase, EC 2.7.7.19, 2.7.7.48, 2.7.7.6
   ATP + A 3'-phosphopolynucleotide <-> diphosphate(3-) + A 3'-phosphopolynucleotide  (intracellular)
   Genes: ASNER_025 or ASNER_026 or ASNER_176

4. polyribonucleotide:phosphate guanylyltransferase, EC 2.7.7.8
   A 3'-phosphopolynucleotide + phosphate <-> GDP(2-) + A 3'-phosphopolynucleotide  (intracellular)
   Genes: ASNER_117

5. GTP:RNA guanylyltransferase (DNA-directed), EC 2.7.7.48, 2.7.7.6
   A 3'-phosphopolynucleotide + GTP <-> diphosphate(3-) + A 3'-phosphopolynucleotide  (intracellular)
   Genes: ASNER_025 or ASNER_026 or ASNER_176

6. Deoxyadenosine 5'-triphosphate:DNA deoxynucleotidyltransferase (DNA-directed), EC 2.7.7.7
   diphosphate(3-) + DNA <-> dATP + DNA  (intracellular)
   Genes: ASNER_229

7. Deoxyguanosine 5'-triphosphate:DNA deoxynucleotidyltransferase (DNA-directed), EC 2.7.7.7
   diphosphate(3-) + DNA <-> dGTP(3-) + DNA  (intracellular)
   Genes: ASNER_229

Genes: ASNER_072, ASNER_117, ASNER_025, ASNER_026, ASNER_176, ASNER_229

Subsystem: Purine metabolism